Pathway: Fatty acid degradation - Entomomonas asaccharolytica
KEGG pathway eaz00071
Organism: Entomomonas asaccharolytica (Prokaryotes > Bacteria > other Gammaproteobacteria > Entomomonas)
Derived from the reference map by orthology, which does not show that the pathway is active here.
Class: Metabolism > Lipid metabolism

Reactions:
trans-Hexadec-2-enoyl-CoA <=> (S)-3-Hydroxyhexadecanoyl-CoA. (S)-3-Hydroxyhexadecanoyl-CoA <=> trans-Hexadec-2-enoyl-CoA + H2O (R04738, EC 4.2.1.17). Catalysed by enoyl-CoA hydratase: JHT90_12565; 3-hydroxyacyl-CoA dehydrogenase / enoyl-CoA hydratase / 3-hydroxybutyryl-CoA epimerase / enoyl-CoA isomerase: fadB (JHT90_05075).
(S)-3-Hydroxyhexadecanoyl-CoA <=> 3-Oxopalmitoyl-CoA. (S)-3-Hydroxyhexadecanoyl-CoA + NAD+ <=> 3-Oxopalmitoyl-CoA + NADH + H+ (R04737, EC 1.1.1.35). Catalysed by 3-hydroxyacyl-CoA dehydrogenase / enoyl-CoA hydratase / 3-hydroxybutyryl-CoA epimerase / enoyl-CoA isomerase: fadB.
trans-Tetradec-2-enoyl-CoA <=> (S)-3-Hydroxytetradecanoyl-CoA. (S)-3-Hydroxytetradecanoyl-CoA <=> trans-Tetradec-2-enoyl-CoA + H2O (R04740, EC 4.2.1.17). Catalysed by enoyl-CoA hydratase: JHT90_12565; 3-hydroxyacyl-CoA dehydrogenase / enoyl-CoA hydratase / 3-hydroxybutyryl-CoA epimerase / enoyl-CoA isomerase: fadB.
(S)-3-Hydroxytetradecanoyl-CoA <=> 3-Oxotetradecanoyl-CoA. (S)-3-Hydroxytetradecanoyl-CoA + NAD+ <=> 3-Oxotetradecanoyl-CoA + NADH (R04739, EC 1.1.1.35). Catalysed by 3-hydroxyacyl-CoA dehydrogenase / enoyl-CoA hydratase / 3-hydroxybutyryl-CoA epimerase / enoyl-CoA isomerase: fadB.
2-trans-Dodecenoyl-CoA <=> (S)-3-Hydroxydodecanoyl-CoA. (S)-3-Hydroxydodecanoyl-CoA <=> 2-trans-Dodecenoyl-CoA + H2O (R04170, EC 4.2.1.17). Catalysed by enoyl-CoA hydratase: JHT90_12565; 3-hydroxyacyl-CoA dehydrogenase / enoyl-CoA hydratase / 3-hydroxybutyryl-CoA epimerase / enoyl-CoA isomerase: fadB.
(S)-3-Hydroxydodecanoyl-CoA <=> 3-Oxododecanoyl-CoA. (S)-3-Hydroxydodecanoyl-CoA + NAD+ <=> 3-Oxododecanoyl-CoA + NADH + H+ (R04741, EC 1.1.1.35). Catalysed by 3-hydroxyacyl-CoA dehydrogenase / enoyl-CoA hydratase / 3-hydroxybutyryl-CoA epimerase / enoyl-CoA isomerase: fadB.
trans-Dec-2-enoyl-CoA <=> (S)-Hydroxydecanoyl-CoA. (S)-Hydroxydecanoyl-CoA <=> trans-Dec-2-enoyl-CoA + H2O (R04744, EC 4.2.1.17). Catalysed by enoyl-CoA hydratase: JHT90_12565; 3-hydroxyacyl-CoA dehydrogenase / enoyl-CoA hydratase / 3-hydroxybutyryl-CoA epimerase / enoyl-CoA isomerase: fadB.
trans-Oct-2-enoyl-CoA <=> (S)-3-Hydroxyoctanoyl-CoA. (S)-3-Hydroxyoctanoyl-CoA <=> trans-Oct-2-enoyl-CoA + H2O (R04746, EC 4.2.1.17). Catalysed by enoyl-CoA hydratase: JHT90_12565; 3-hydroxyacyl-CoA dehydrogenase / enoyl-CoA hydratase / 3-hydroxybutyryl-CoA epimerase / enoyl-CoA isomerase: fadB.
(S)-3-Hydroxyoctanoyl-CoA <=> 3-Oxooctanoyl-CoA. (S)-3-Hydroxyoctanoyl-CoA + NAD+ <=> 3-Oxooctanoyl-CoA + NADH + H+ (R04745, EC 1.1.1.35). Catalysed by 3-hydroxyacyl-CoA dehydrogenase / enoyl-CoA hydratase / 3-hydroxybutyryl-CoA epimerase / enoyl-CoA isomerase: fadB.
trans-Hex-2-enoyl-CoA <=> (S)-Hydroxyhexanoyl-CoA. (S)-Hydroxyhexanoyl-CoA <=> trans-Hex-2-enoyl-CoA + H2O (R04749, EC 4.2.1.17). Catalysed by enoyl-CoA hydratase: JHT90_12565; 3-hydroxyacyl-CoA dehydrogenase / enoyl-CoA hydratase / 3-hydroxybutyryl-CoA epimerase / enoyl-CoA isomerase: fadB.
(S)-Hydroxyhexanoyl-CoA <=> 3-Oxohexanoyl-CoA. (S)-Hydroxyhexanoyl-CoA + NAD+ <=> 3-Oxohexanoyl-CoA + NADH + H+ (R04748, EC 1.1.1.35). Catalysed by 3-hydroxyacyl-CoA dehydrogenase / enoyl-CoA hydratase / 3-hydroxybutyryl-CoA epimerase / enoyl-CoA isomerase: fadB.
3-Oxohexanoyl-CoA <=> Butanoyl-CoA + Acetyl-CoA. Acetyl-CoA + Butanoyl-CoA <=> CoA + 3-Oxohexanoyl-CoA (R01177, EC 2.3.1.9). Catalysed by acetyl-CoA C-acetyltransferase: JHT90_12265.
Crotonoyl-CoA <=> (S)-3-Hydroxybutanoyl-CoA. (S)-3-Hydroxybutanoyl-CoA <=> Crotonoyl-CoA + H2O (R03026, EC 4.2.1.17). Catalysed by enoyl-CoA hydratase: JHT90_12565; 3-hydroxyacyl-CoA dehydrogenase / enoyl-CoA hydratase / 3-hydroxybutyryl-CoA epimerase / enoyl-CoA isomerase: fadB.
(S)-3-Hydroxybutanoyl-CoA <=> Acetoacetyl-CoA. (S)-3-Hydroxybutanoyl-CoA + NAD+ <=> Acetoacetyl-CoA + NADH + H+ (R01975, EC 1.1.1.35). Catalysed by 3-hydroxyacyl-CoA dehydrogenase / enoyl-CoA hydratase / 3-hydroxybutyryl-CoA epimerase / enoyl-CoA isomerase: fadB.
Acetoacetyl-CoA <=> Acetyl-CoA. 2 Acetyl-CoA <=> CoA + Acetoacetyl-CoA (R00238, EC 2.3.1.9). Catalysed by acetyl-CoA C-acetyltransferase: JHT90_12265.
Hexadecanoic acid <=> Palmitoyl-CoA. ATP + Hexadecanoic acid + CoA <=> AMP + Palmitoyl-CoA + Diphosphate (R01280, EC 6.2.1.3). Catalysed by long-chain-fatty-acid---CoA ligase: JHT90_07360, JHT90_07365.
(S)-3-Hydroxybutanoyl-CoA <=> (R)-3-Hydroxybutanoyl-CoA (R03276, EC 5.1.2.3). Catalysed by 3-hydroxyacyl-CoA dehydrogenase / enoyl-CoA hydratase / 3-hydroxybutyryl-CoA epimerase / enoyl-CoA isomerase: fadB.
Glutaryl-CoA => Crotonoyl-CoA. Glutaryl-CoA + FAD <=> FADH2 + Crotonoyl-CoA + CO2 (R02487, EC 1.3.8.6). Catalysed by glutaryl-CoA dehydrogenase: JHT90_13305.
cis,cis-3,6-Dodecadienoyl-CoA <=> trans,cis-Lauro-2,6-dienoyl-CoA (R04756, EC 5.3.3.8). Catalysed by 3-hydroxyacyl-CoA dehydrogenase / enoyl-CoA hydratase / 3-hydroxybutyryl-CoA epimerase / enoyl-CoA isomerase: fadB.
Primary alcohol <=> Aldehyde. Primary alcohol + NAD+ <=> Aldehyde + NADH + H+ (R00623, EC 1.1.1.1). Catalysed by S-(hydroxymethyl)glutathione dehydrogenase / alcohol dehydrogenase: JHT90_13475; alcohol dehydrogenase, propanol-preferring: adhP (JHT90_01670); alcohol dehydrogenase: yiaY (JHT90_13540).
Aldehyde <=> Fatty acid. Aldehyde + NAD+ + H2O <=> Fatty acid + NADH + H+ (R00631, EC 1.2.1.3). Catalysed by aldehyde dehydrogenase (NAD+): JHT90_00970.

Modules complete in this genome:
beta-Oxidation, acyl-CoA synthesis (M00086)
